Valine, leucine and isoleucine degradation - Erythranthe guttata (spotted monkey flower)
KEGG pathway egt00280
Organism: Erythranthe guttata (spotted monkey flower) (Eukaryotes > Plants > Eudicots > Lopseed family)
The steps and any description are KEGG's general ones. This genome's genes are matched to them by orthology.
Class: Metabolism > Amino acid metabolism

Leucine degradation, leucine => acetoacetate + acetyl-CoA (module M00036, complete in this genome)
(1) L-Leucine <=> 4-Methyl-2-oxopentanoate. L-Leucine + 2-Oxoglutarate <=> 4-Methyl-2-oxopentanoate + L-Glutamate (R01090, EC 2.6.1.42). Catalysed by branched-chain amino acid aminotransferase: 105972740, 105973706, 105961569.
(2) 4-Methyl-2-oxopentanoate + Enzyme N6-(lipoyl)lysine => [Dihydrolipoyllysine-residue (2-methylpropanoyl)transferase] S-(3-methylbutanoyl)dihydrolipoyllysine. 4-Methyl-2-oxopentanoate + Thiamin diphosphate <=> 3-Methyl-1-hydroxybutyl-ThPP + CO2 (R07601, EC 1.2.4.4). Catalysed by 2-oxoisovalerate dehydrogenase E1 component subunit alpha: 105973240, 105963404; 2-oxoisovalerate dehydrogenase E1 component subunit beta: 105955931. Then: 3-Methyl-1-hydroxybutyl-ThPP + Enzyme N6-(lipoyl)lysine <=> [Dihydrolipoyllysine-residue (2-methylpropanoyl)transferase] S-(3-methylbutanoyl)dihydrolipoyllysine + Thiamin diphosphate (R07602, EC 1.2.4.4). Catalysed by 2-oxoisovalerate dehydrogenase E1 component subunit alpha: 105973240, 105963404; 2-oxoisovalerate dehydrogenase E1 component subunit beta: 105955931.
(3) [Dihydrolipoyllysine-residue (2-methylpropanoyl)transferase] S-(3-methylbutanoyl)dihydrolipoyllysine => 3-Methylbutanoyl-CoA + Enzyme N6-(dihydrolipoyl)lysine. 3-Methylbutanoyl-CoA + Enzyme N6-(dihydrolipoyl)lysine <=> CoA + [Dihydrolipoyllysine-residue (2-methylpropanoyl)transferase] S-(3-methylbutanoyl)dihydrolipoyllysine (R04097, EC 2.3.1.168). Catalysed by 2-oxoisovalerate dehydrogenase E2 component (dihydrolipoyl transacylase): BCE2 (105948811).
(4) Enzyme N6-(dihydrolipoyl)lysine => Enzyme N6-(lipoyl)lysine. Enzyme N6-(dihydrolipoyl)lysine + NAD+ <=> Enzyme N6-(lipoyl)lysine + NADH + H+ (R07618, EC 1.8.1.4). Catalysed by dihydrolipoyl dehydrogenase: 105954684, 105960526, 105949063, 105962785, 105962813.
(5) From the product of step 3: 3-Methylbutanoyl-CoA => 3-Methylcrotonyl-CoA. 3-Methylbutanoyl-CoA + FAD <=> 3-Methylcrotonyl-CoA + FADH2 (R04095, EC 1.3.8.4, 1.3.8.7). Catalysed by acyl-CoA dehydrogenase: IBR3 (105960982); isovaleryl-CoA dehydrogenase: IVD (105956251).
(6) 3-Methylcrotonyl-CoA => 3-Methylglutaconyl-CoA. ATP + 3-Methylcrotonyl-CoA + HCO3- <=> ADP + Orthophosphate + 3-Methylglutaconyl-CoA (R04138, EC 6.4.1.4). Catalysed by 3-methylcrotonyl-CoA carboxylase alpha subunit: MCCA (105953031); 3-methylcrotonyl-CoA carboxylase beta subunit: MCCB (105957553).
(7) 3-Methylglutaconyl-CoA <=> (S)-3-Hydroxy-3-methylglutaryl-CoA. (S)-3-Hydroxy-3-methylglutaryl-CoA <=> 3-Methylglutaconyl-CoA + H2O (R02085, EC 4.2.1.18). Catalysed by methylglutaconyl-CoA hydratase: 105950989.
(8) (S)-3-Hydroxy-3-methylglutaryl-CoA => Acetoacetate. (S)-3-Hydroxy-3-methylglutaryl-CoA <=> Acetyl-CoA + Acetoacetate (R01360, EC 4.1.3.4). Catalysed by hydroxymethylglutaryl-CoA lyase: 105974104, 105949440.

Further reactions
- 3-Methyl-2-oxobutanoic acid + Thiamin diphosphate => 2-Methyl-1-hydroxypropyl-ThPP. 3-Methyl-2-oxobutanoic acid + Thiamin diphosphate <=> 2-Methyl-1-hydroxypropyl-ThPP + CO2 (R07599, EC 1.2.4.4). Catalysed by 2-oxoisovalerate dehydrogenase E1 component subunit alpha: 105973240, 105963404; 2-oxoisovalerate dehydrogenase E1 component subunit beta: 105955931.
- 2-Methyl-1-hydroxypropyl-ThPP + Enzyme N6-(lipoyl)lysine <=> [Dihydrolipoyllysine-residue (2-methylpropanoyl)transferase] S-(2-methylpropanoyl)dihydrolipoyllysine + Thiamin diphosphate (R07600, EC 1.2.4.4). Catalysed by 2-oxoisovalerate dehydrogenase E1 component subunit alpha: 105973240, 105963404; 2-oxoisovalerate dehydrogenase E1 component subunit beta: 105955931.
- (S)-3-Methyl-2-oxopentanoic acid + Thiamin diphosphate => 2-Methyl-1-hydroxybutyl-ThPP. (S)-3-Methyl-2-oxopentanoic acid + Thiamin diphosphate <=> 2-Methyl-1-hydroxybutyl-ThPP + CO2 (R07603, EC 1.2.4.4). Catalysed by 2-oxoisovalerate dehydrogenase E1 component subunit alpha: 105973240, 105963404; 2-oxoisovalerate dehydrogenase E1 component subunit beta: 105955931.
- Enzyme N6-(lipoyl)lysine + 2-Methyl-1-hydroxybutyl-ThPP => [Dihydrolipoyllysine-residue (2-methylpropanoyl)transferase] S-(2-methylbutanoyl)dihydrolipoyllysine + Thiamin diphosphate. 2-Methyl-1-hydroxybutyl-ThPP + Enzyme N6-(lipoyl)lysine <=> [Dihydrolipoyllysine-residue (2-methylpropanoyl)transferase] S-(2-methylbutanoyl)dihydrolipoyllysine + Thiamin diphosphate (R07604, EC 1.2.4.4). Catalysed by 2-oxoisovalerate dehydrogenase E1 component subunit alpha: 105973240, 105963404; 2-oxoisovalerate dehydrogenase E1 component subunit beta: 105955931.
- [Dihydrolipoyllysine-residue (2-methylpropanoyl)transferase] S-(2-methylbutanoyl)dihydrolipoyllysine => (S)-2-Methylbutanoyl-CoA + Enzyme N6-(dihydrolipoyl)lysine. (S)-2-Methylbutanoyl-CoA + Enzyme N6-(dihydrolipoyl)lysine <=> CoA + [Dihydrolipoyllysine-residue (2-methylpropanoyl)transferase] S-(2-methylbutanoyl)dihydrolipoyllysine (R03174, EC 2.3.1.168). Catalysed by 2-oxoisovalerate dehydrogenase E2 component (dihydrolipoyl transacylase): BCE2.
- (S)-2-Methylbutanoyl-CoA => 2-Methylbut-2-enoyl-CoA. (S)-2-Methylbutanoyl-CoA + Acceptor <=> 2-Methylbut-2-enoyl-CoA + Reduced acceptor (R03172, EC 1.3.8.7). Catalysed by acyl-CoA dehydrogenase: IBR3.
- 2-Methylbut-2-enoyl-CoA => (2S,3S)-3-Hydroxy-2-methylbutanoyl-CoA. (2S,3S)-3-Hydroxy-2-methylbutanoyl-CoA <=> 2-Methylbut-2-enoyl-CoA + H2O (R04204, EC 4.2.1.17). Catalysed by enoyl-CoA hydratase: ECHIA (105966608).
- 2-Methylacetoacetyl-CoA => Propanoyl-CoA + Acetyl-CoA. Propanoyl-CoA + Acetyl-CoA <=> CoA + 2-Methylacetoacetyl-CoA (R00927, EC 2.3.1.16). Catalysed by acetyl-CoA acyltransferase 1: 105950175, PKT4 (105963094).
- Acetyl-CoA <=> Acetoacetyl-CoA. 2 Acetyl-CoA <=> CoA + Acetoacetyl-CoA (R00238, EC 2.3.1.16, 2.3.1.9). Catalysed by acetyl-CoA C-acetyltransferase: AACT1 (105969066), ACAT2 (105951914); acetyl-CoA acyltransferase 1: 105950175, PKT4.
- Acetyl-CoA + Acetoacetyl-CoA => (S)-3-Hydroxy-3-methylglutaryl-CoA. (S)-3-Hydroxy-3-methylglutaryl-CoA + CoA <=> Acetyl-CoA + H2O + Acetoacetyl-CoA (R01978, EC 2.3.3.10). Catalysed by hydroxymethylglutaryl-CoA synthase: HMGS (105956193).
- [Dihydrolipoyllysine-residue (2-methylpropanoyl)transferase] S-(2-methylpropanoyl)dihydrolipoyllysine => 2-Methylpropanoyl-CoA + Enzyme N6-(dihydrolipoyl)lysine. 2-Methylpropanoyl-CoA + Enzyme N6-(dihydrolipoyl)lysine <=> CoA + [Dihydrolipoyllysine-residue (2-methylpropanoyl)transferase] S-(2-methylpropanoyl)dihydrolipoyllysine (R02662, EC 2.3.1.168). Catalysed by 2-oxoisovalerate dehydrogenase E2 component (dihydrolipoyl transacylase): BCE2.
- 2-Methylpropanoyl-CoA => 2-Methylprop-2-enoyl-CoA. 2-Methylpropanoyl-CoA + Acceptor <=> 2-Methylprop-2-enoyl-CoA + Reduced acceptor (R02661, EC 1.3.8.7). Catalysed by acyl-CoA dehydrogenase: IBR3.
- 2-Methylprop-2-enoyl-CoA => (S)-3-Hydroxyisobutyryl-CoA. 2-Methylprop-2-enoyl-CoA + H2O <=> (S)-3-Hydroxyisobutyryl-CoA (R04224, EC 4.2.1.17). Catalysed by enoyl-CoA hydratase: ECHIA.
- (S)-3-Hydroxyisobutyryl-CoA => (S)-3-Hydroxyisobutyrate. (S)-3-Hydroxyisobutyryl-CoA + H2O <=> CoA + (S)-3-Hydroxyisobutyrate (R05064, EC 3.1.2.4). Catalysed by 3-hydroxyisobutyryl-CoA hydrolase: 105967244, 105974038, 105961786, 105963662, 105952435.
- (S)-3-Hydroxyisobutyrate <=> (S)-Methylmalonate semialdehyde. (S)-3-Hydroxyisobutyrate + NAD+ <=> (S)-Methylmalonate semialdehyde + NADH + H+ (R05066, EC 1.1.1.31). Catalysed by 3-hydroxyisobutyrate dehydrogenase: 105969293, 105969956; 3-hydroxyisobutyrate/3-hydroxypropionate dehydrogenase: 105948759.
- (S)-Methylmalonate semialdehyde => Methylmalonate. (S)-Methylmalonate semialdehyde + NAD+ + H2O <=> Methylmalonate + NADH + H+ (R03869, EC 1.2.1.3). Catalysed by aldehyde dehydrogenase (NAD+): ALDH3H1 (105973045), 105974327, 105974754, 105952211, 105964154, 105964845, ALDH3F1 (105964998); aldehyde dehydrogenase family 7 member A1: 105955918, 105975985.
- Methylmalonate => (R)-Methylmalonyl-CoA. Methylmalonate + CoA + ATP <=> (R)-Methylmalonyl-CoA + AMP + Diphosphate (R03383, EC 6.2.1.-). Catalysed by malonyl-CoA/methylmalonyl-CoA synthetase: AAE13 (105975855).
- 3-Methylcrotonyl-CoA <=> 3-Hydroxyisovaleryl-CoA. 3-Hydroxyisovaleryl-CoA <=> 3-Methylcrotonyl-CoA + H2O (R04137, EC 4.2.1.17). Catalysed by enoyl-CoA hydratase: ECHIA.
- L-Valine <=> 3-Methyl-2-oxobutanoic acid. L-Valine + 2-Oxoglutarate <=> 3-Methyl-2-oxobutanoic acid + L-Glutamate (R01214, EC 2.6.1.42). Catalysed by branched-chain amino acid aminotransferase: 105972740, 105973706, 105961569.
- (R)-3-Amino-2-methylpropanoate <=> 2-Methyl-3-oxopropanoate. (R)-3-Amino-2-methylpropanoate + Pyruvate <=> 2-Methyl-3-oxopropanoate + L-Alanine (R02050, EC 2.6.1.40). Catalysed by alanine-glyoxylate transaminase / (R)-3-amino-2-methylpropionate-pyruvate transaminase: 105953158, 105960066, AGT2 (105973061).
- 2-Methyl-3-oxopropanoate => Propanoyl-CoA. 2-Methyl-3-oxopropanoate + CoA + NAD+ <=> Propanoyl-CoA + CO2 + NADH + H+ (R00922, EC 1.2.1.27). Catalysed by malonate-semialdehyde dehydrogenase (acetylating) / methylmalonate-semialdehyde dehydrogenase: ALDH6B2 (105949591), 105949615.
- L-Isoleucine <=> (S)-3-Methyl-2-oxopentanoic acid. L-Isoleucine + 2-Oxoglutarate <=> (S)-3-Methyl-2-oxopentanoic acid + L-Glutamate (R02199, EC 2.6.1.42). Catalysed by branched-chain amino acid aminotransferase: 105972740, 105973706, 105961569.

Modules complete in this genome
- Leucine degradation, leucine => acetoacetate + acetyl-CoA (M00036)
